Organism: Methyloversatilis universalis FAM5. Proteins placed by automatic annotation (unreviewed entries).

Sub-pathway: (R)-lactate from methylglyoxal
Step 1 of 2: lactoylglutathione lyase (EC 4.4.1.5). Genes: METUNv1_02113 (F5RCV8)
  (R)-S-lactoylglutathione = methylglyoxal + glutathione [RHEA:19069]
Step 2 of 2: hydroxyacylglutathione hydrolase (EC 3.1.2.6). Genes: gloB (METUNv1_02798, F5RER9)
  an S-(2-hydroxyacyl)glutathione + H2O = a 2-hydroxy carboxylate + glutathione + H(+) [RHEA:21864]

Pathway: methylglyoxal degradation (secondary metabolite metabolism) in Methyloversatilis universalis FAM5.
